EMBL GEMs Cylindrospermopsis raciborskii CS 505 CS505, a genome-scale metabolic model of Cylindrospermopsis raciborskii CS 505 CS505: subsystems with one or two reactions
The model file names no subsystems; reactions are grouped by the subsystem or pathway that their identifiers have in BiGG, VMH, KEGG or MetaCyc, so a group may be only a fragment of its pathway.

Nucleotides and nucleic acids
1. Deoxycytidine kinase (ADADir), EC 2.7.1.145, 2.7.1.213, 2.7.1.74
   ATP + Deoxycytidine => ADP + DCMP + H+  (cytosol)

Thiamine metabolism
1. 4 amino 5 hydroxymethyl 2 methylpyrimidine synthetase (AHMMPS)
   5-amino-1-(5-phospho-D-ribosyl)imidazole + 2 H+ => 4-Amino-5-hydroxymethyl-2-methylpyrimidine + Glycolaldehyde + Phosphate  (cytosol)
   Genes: WP_040008374.1

IMP Biosynthesis
1. Phosphoribosylaminoimidazole carboxylase (AIRCr), EC 4.1.1.21
   5-amino-1-(5-phospho-D-ribosyl)imidazole + CO2 <=> 5-amino-1-(5-phospho-D-ribosyl)imidazole-4-carboxylate + H+  (cytosol)
   Genes: WP_006279097.1 and WP_040010159.1

Stickland Reaction
1. D-alanine transaminase (ALATA_D), EC 2.6.1.21
   2-Oxoglutarate + D-Alanine <=> D-Glutamate + Pyruvate  (cytosol)

Carbohydrates and related molecules
1. Aldehyde dehydrogenase  aminoacetaldehyde  NAD (ALDD31_1)
   H2O + NAD+ + Aminoacetaldehyde => Glycine + H+ + NADH  (cytosol)
2. Inositol catabolic reactions  lumped (INSCR)
   ATP + 2-Inosose => ADP + Dihydroxyacetone phosphate + 2 H+ + Malonate semialdehyde  (cytosol)

Urea cycle/amino group metabolism
1. Arginase (ARGN), EC 3.5.3.1
   L-Arginine + H2O => Ornithine + Urea  (cytosol)
   Genes: WP_006276116.1

Glycine, serine and threonine metabolism
1. Betaine-aldehyde dehydrogenase (BETALDHx), EC 1.2.1.8
   Betaine aldehyde + H2O + NAD+ => Glycine betaine + 2 H+ + NADH  (cytosol)
   Genes: WP_006276465.1
2. Dihydrolipoamide dehydrogenase (LPD5)
   NAD+ + Dihydrolipoyl carrier protein LarG => H+ + NADH + Lipoyl carrier protein LarG  (cytosol)

Alternate Carbon and Nitrogen source, Amines and Polyamines Metabolism
1. Betaine-aldehyde dehydrogenase (BETALDHy), EC 1.2.1.8
   Betaine aldehyde + H2O + NADP+ => Glycine betaine + 2 H+ + NADPH  (cytosol)
   Genes: WP_006276465.1
2. CHOLINE-SULFATASE-RXN (CHOLSH), EC 3.1.6.6
   H2O + Choline sulfate => Choline + H+ + Sulfate  (cytosol)
   Genes: WP_006278078.1

Nucleotide Metabolism
1. CTP synthase  NH3 (CTPS1), EC 6.3.4.2
   ATP + Ammonium + UTP => ADP + CTP + 2 H+ + Phosphate  (cytosol)
   Genes: WP_006276147.1
2. 5-Methylcytosine aminohydrolase (MCSNAH), EC 3.5.4.1
   H+ + H2O + 5-Methylcytosine <=> Ammonium + Thymine  (cytosol)
   Genes: WP_006276022.1

Putative Transporters
1. Cyanate transport via proton symport (CYNTt2)
   Cyanate [extracellular space] + H+ [extracellular space] => Cyanate [cytosol] + H+ [cytosol]

cyanophycin metabolism
1. Cyanophycinase (CYPHYC)
   2 H2O + Cyanophycin (multi-Larginyl-poli [L--aspartic acid]) polimer (n+2) => L-Arginine + L-Aspartate + Cyanophycin (multi-Larginyl-poli [L--aspartic acid]) polimer (n)  (cytosol)
   Genes: WP_006276547.1
2. Cyanophycin sinthetase (CYPHYS)
   L-Arginine + L-Aspartate + 2 ATP + Cyanophycin (multi-Larginyl-poli [L--aspartic acid]) polimer (n) => 2 ADP + 2 H+ + 2 Phosphate + Cyanophycin (multi-Larginyl-poli [L--aspartic acid]) polimer (n+2)  (cytosol)
   Genes: WP_050784607.1

Pyrimidine metabolism
1. DCTP deaminase (DCTPD2), EC 3.5.4.13
   CTP + H+ + H2O => Ammonium + UTP  (cytosol)
   Genes: WP_006277145.1
2. Pyruvate kinase(5) (PYK5), EC 2.7.1.40
   H+ + IDP + Phosphoenolpyruvate => ITP + Pyruvate  (cytosol)
   Genes: WP_006277268.1

Purine metabolism
1. Deoxyguanosine kinase (DGNSK), EC 2.7.1.113, 2.7.1.145, 2.7.1.74
   ATP + Deoxyguanosine => ADP + DGMP + H+  (cytosol)
2. Nucleoside diphosphate kinase  ATPIDP (NDPK9), EC 2.7.4.6
   ATP + IDP => ADP + ITP  (cytosol)
   Genes: WP_040009052.1

Folate biosynthesis
1. Dihydroneopterin aldolase (DHNPA_1)
   Dihydroneopterin => Glycolaldehyde + 2 Amino 4 hydroxy 6 hydroxymethyl 7 8 dihydropteridine  (cytosol)
   Genes: WP_006277759.1

Polyprenyl Metabolism
1. Decaprenyl synthase (DPPS), EC 2.5.1.91
   Farnesyl diphosphate + 7 Isopentenyl diphosphate => 7 Diphosphate + All trans Decaprenyl diphosphate  (cytosol)
   Genes: WP_006277616.1
2. Undecaprenyl-diphosphate synthase (UDPDPS)
   Isopentenyl diphosphate + All trans Decaprenyl diphosphate => Diphosphate + Undecaprenyl diphosphate  (cytosol)
   Genes: WP_006277616.1

Fatty Acid Metabolism
1. FAO10
   ATP + 9 CoA + 7 FAD + 8 H2O + 8 NAD+ + Octadecenoate (n-C18:1) => 9 Acetyl-CoA + AMP + 7 FADH2 + 8 H+ + 8 NADH + Diphosphate  (cytosol)
2. FAO11
   ATP + 8 CoA + 6 FAD + 7 H2O + Hexadecenoate (n-C16:1) + 7 NAD+ => 8 Acetyl-CoA + AMP + 6 FADH2 + 7 H+ + 7 NADH + Diphosphate  (cytosol)

Sulfur metabolism
1. FMNH2 dependent monooxygenase (FDMOtau)
   Reduced FMN + O2 + Taurine => Aminoacetaldehyde + FMN + H+ + H2O + Sulfite  (cytosol)
   Genes: WP_006278102.1

Energy Metabolism
1. Quinon:iron(III) oxidoreductase (FERIRDe)
   2 Fe3+ [extracellular space] + Ubiquinol [cytosol] => 2 Fe2+ [extracellular space] + 2 H+ [extracellular space] + Ubiquinone [cytosol]

Membrane Metabolism
1. GGLUCT2
   5 L Glutamyl L alanine => L-Alanine + 5-Oxoproline  (cytosol)

Glutamate metabolism
1. Glutamine synthetase (GLNS), EC 6.3.1.2
   ATP + L-Glutamate + Ammonium => ADP + L-Glutamine + H+ + Phosphate  (cytosol)
   Genes: WP_006277304.1
2. Glutaminase (GLUN), EC 6.3.5.5
   L-Glutamine + H2O => L-Glutamate + Ammonium  (cytosol)
   Genes: WP_006278751.1

Glyoxylate Metabolism
1. Glyoxalate carboligase (GLXCL), EC 4.1.1.47
   2 Glyoxylate + H+ => 2-Hydroxy-3-oxopropanoate + CO2  (cytosol)
   Genes: WP_006277133.1 and WP_006277889.1 and WP_040007987.1
2. Glycerate kinase (GLYCK), EC 2.7.1.31
   ATP + (R)-Glycerate => 3-Phospho-D-glycerate + ADP + H+  (cytosol)
   Genes: WP_006276137.1

Hydrogen production
1. Bidirectional [NiFe] Hydrogenase (H2ASE_syn), EC 1.12.1.5
   H2 + NADP+ => H+ + NADPH  (cytosol)
   Genes: WP_006276670.1 and WP_006276671.1 and WP_006276672.1 and WP_006276675.1 and WP_040008589.1

Butanoate metabolism
1. HCO3 equilibration reaction (HCO3E), EC 4.2.1.1
   CO2 + H2O <=> H+ + Bicarbonate  (cytosol)
   Genes: WP_006276524.1 or WP_006278072.1 (can also be spontaneous)

Tyrosine metabolism
1. 2-hydroxyhepta-2,4-diene-1,7-dioate isomerase (HHDDI)
   2-Hydroxyhepta-2-4-dienedioate <=> 2-Oxohept-3-ene-1,7-dioate  (cytosol)
   Genes: WP_040007856.1

Glycine, serine, alanine, and threonine metabolism
1. HSDx, EC 1.1.1.3
   L-Homoserine + NAD+ <=> L-Aspartate 4-semialdehyde + H+ + NADH  (cytosol)
   Genes: WP_006275607.1

Central Metabolism
1. Inositol 2-dehydrogenase (INS2D), EC 1.1.1.18
   Myo-Inositol + NAD+ => H+ + NADH + 2-Inosose  (cytosol)
   Genes: WP_006275916.1 or WP_006277705.1
2. Ribulose-bisphosphate carboxylase (RBPC), EC 4.1.1.39
   CO2 + H2O + D-Ribulose 1,5-bisphosphate => 2 3-Phospho-D-glycerate + 2 H+  (cytosol)
   Genes: WP_006278197.1 and WP_040009685.1

Channel-type facilitator
1. Potassium transport out via proton antiport (Kt3r)
   Potassium [cytosol] + H+ [extracellular space] => H+ [cytosol] + Potassium [extracellular space]
   Genes: WP_006277983.1

Anaplerotic Pathway
1. Lactate dehydrogenase (LACD)
   Menaquinol 8 + 2 Pyruvate + Dihydrolipoyl carrier protein LarG <=> 2 D-Lactate + Menaquinone 8 + Lipoyl carrier protein LarG  (cytosol)

Starch and sucrose metabolism
1. Alpha glucosidase (MALT), EC 3.2.1.20
   H2O + Maltose => 2 D-Glucose  (cytosol)
   Genes: WP_006279092.1

Photosynthesis
1. Mehler reaction (MEHLER), EC 1.6.3.2
   H+ + NADPH + 0.5 O2 => H2O + NADP+  (cytosol)
   Genes: WP_006276556.1 or WP_006276557.1
2. Succinate dehydrogenase (periplasm) (SUCDpp_syn)
   Succinate [cytosol] + Plastoquinone [periplasm] => Fumarate [cytosol] + Plastoquinol [periplasm]
   Genes: WP_006275699.1 and WP_006276098.1

Inositol phosphate metabolism
1. Myo Inositol 1 phosphate synthase (MI1PS), EC 5.5.1.4
   D-Glucose 6-phosphate => 1D-myo-Inositol 1-phosphate  (cytosol)
   Genes: WP_040007987.1

Inositol Metabolism
1. Methylmalonate-semialdehyde dehydrogenase (malonic semialdehyde) (MMSAD3), EC 1.2.1.27
   CoA + Malonate semialdehyde + NAD+ => Acetyl-CoA + CO2 + NADH  (cytosol)

Biomass and maintenance functions
1. Nucleoside-triphosphatase (ATP) (NTP1), EC 3.6.4.9
   ATP + H2O => ADP + H+ + Phosphate  (cytosol)
   Genes: WP_006276278.1 or WP_006276403.1 or WP_006278041.1
2. ATP maintenance requirement (ATPM), EC 3.6.1.15, 3.6.1.3, 3.6.1.5
   ATP + H2O => ADP + H+ + Phosphate  (cytosol)
   Genes: none (spontaneous)

Nitrite metabolism
1. NTRARz
   Nitrate + Reduced thioredoxin => H2O + Nitrite + Oxidized thioredoxin  (cytosol)
   Genes: WP_006275732.1

Glutathione metabolism
1. 5-Oxoproline amidohydrolase (ATP-hydrolysing) (ir) (OPAH), EC 3.5.2.9
   ATP + 2 H2O + 5-Oxoproline => ADP + L-Glutamate + H+ + Phosphate  (cytosol)
   Genes: WP_006278634.1 or WP_006278635.1

Photorespiration/Glyoxylate Degredation
1. Oxalate decarboxylase (OXADC), EC 4.1.1.2
   H+ + Oxalate => CO2 + Formate  (cytosol)
   Genes: WP_006278263.1

Gluconeogenesis
1. Pyruvate dehydrogenase (lipoamide) (PDHa), EC 1.2.4.1
   H+ + Pyruvate + Lipoamide => CO2 + S-Acetyldihydrolipoamide  (cytosol)
   Genes: WP_006276827.1
2. Pyruvate dehydrogenase (dihydrolipoamide) reversible (PDHbr), EC 2.3.1.12
   CoA + S-Acetyldihydrolipoamide <=> Acetyl-CoA + Dihydrolipoamide  (cytosol)
   Genes: WP_040007998.1

TCA cycle
1. Pyruvate dehydrogenase (dihydrolipoamide dehydrogenase) reversible (PDHcr), EC 1.8.1.4
   NAD+ + Dihydrolipoamide => H+ + NADH + Lipoamide  (cytosol)
   Genes: WP_006276714.1 or WP_057177107.1

Respiration
1. Polyphosphate kinase (PPK2r)
   ATP + Diphosphate => ADP + Inorganic triphosphate  (cytosol)
   Genes: WP_006275971.1 or WP_040008457.1
2. Polyphosphate kinase (PPKr)
   ATP + Phosphate => ADP + Diphosphate  (cytosol)
   Genes: WP_040008457.1

Calvin cycle/Pentose phosphate pathway
1. Phosphoribulokinase (PRUK), EC 2.7.1.19
   ATP + D-Ribulose 5-phosphate => ADP + H+ + D-Ribulose 1,5-bisphosphate  (cytosol)
   Genes: WP_006275609.1

Vitamin B6 metabolism
1. Pyridoxine oxidase (PYDXNO), EC 1.4.3.5
   O2 + Pyridoxine => Hydrogen peroxide + Pyridoxal  (cytosol)
   Genes: WP_006277576.1 or WP_006278508.1

Pyridoxine Metabolism
1. Pyridoxal oxidase (PYDXO), EC 1.4.3.5
   2 Hydrogen peroxide + Pyridoxamine => 2 H2O + Ammonium + 0.5 O2 + Pyridoxal  (cytosol)
   Genes: WP_006277576.1

Alternate Carbon source
1. Raffinose hydrolase (RAFHpp), EC 3.2.1.26
   H2O + Raffinose => D-Fructose + Melibiose  (periplasm)

Carbon fixation
1. Ribulose-bisphosphate carboxylase (RBCh), EC 4.1.1.39
   O2 + D-Ribulose 1,5-bisphosphate => 2-Phosphoglycolate + 3-Phospho-D-glycerate + 2 H+  (cytosol)
   Genes: WP_006278197.1 and WP_040009685.1

Pentose and glucuronate interconversions
1. Ribitol transport in via proton symporter (Rbtt2)
   H+ [extracellular space] + Ribitol [extracellular space] => H+ [cytosol] + Ribitol [cytosol]
2. Ribitol dehydrogenase (RBTDG), EC 1.1.1.56
   NAD+ + Ribitol <=> H+ + NADH + D-Ribulose  (cytosol)

Nucleotides
1. Sulfate adenylyltransferase (SADT), EC 2.7.7.4
   ATP + H+ + Sulfate => Adenosine 5'-phosphosulfate + Diphosphate  (cytosol)
   Genes: WP_040008206.1

Secondary transporters
1. D sorbitol transport in via proton symport (SBTt2)
   H+ [extracellular space] + D-Sorbitol [extracellular space] => H+ [cytosol] + D-Sorbitol [cytosol]

Glycogen and sucrose metabolism
1. Sucrose phosphate synthase (SPS), EC 2.4.1.14
   D-Fructose 6-phosphate + UDPglucose => H+ + Sucrose 6-phosphate + UDP  (cytosol)
   Genes: WP_006278996.1
2. Sucrose-phosphate phosphatase (SPP), EC 3.1.3.24
   H2O + Sucrose 6-phosphate => Phosphate + Sucrose  (cytosol)
   Genes: WP_006275585.1

Alanine, aspartate and glutamate metabolism
1. Serine-pyruvate aminotransferase (SPTc), EC 2.6.1.51
   Pyruvate + L-Serine <=> L-Alanine + Hydroxypyruvate  (cytosol)

Sulfur Cysteine and methionine metabolism
1. Ferredoxin-sulfite reductase (SULR_syn), EC 1.8.7.1
   8 H+ + Sulfite + 6 Reduced ferredoxin => 3 H2O + Hydrogen sulfide + 6 Oxidized ferredoxin  (cytosol)
   Genes: WP_006277142.1

Cofactor and Prosthetic Group Metabolism
1. Hydrogen peroxide reductase (thioredoxin) (THIORDXi), EC 1.11.1.16
   Hydrogen peroxide + Reduced thioredoxin => 2 H2O + Oxidized thioredoxin  (cytosol)
   Genes: WP_006275713.1 and WP_006275850.1

Tryptophan metabolism
1. Tryptophan transaminase (TRPTA), EC 2.6.1.27
   2-Oxoglutarate + L-Tryptophan <=> L-Glutamate + Indolepyruvate  (cytosol)
   Genes: WP_006276591.1

Aminosugar metabolism
1. UDP-N-acetyl-D-glucosamine 2-epimerase (Hydrolysis) (UAG2EMA), EC 5.1.3.7
   H2O + UDP-N-acetyl-D-glucosamine => N-Acetyl-D-mannosamine + H+ + UDP  (cytosol)
   Genes: WP_006278389.1

UREA CYCLE
1. Urease (UREA), EC 3.5.1.5
   2 H+ + H2O + Urea => CO2 + 2 Ammonium  (cytosol)
   Genes: WP_006275902.1 and WP_006275903.1 and WP_006275904.1 and WP_006275905.1 and WP_006277153.1 and WP_006277154.1 and WP_006277155.1

Transport, ABC system
1. Urea transport via ABC system (periplasm) (UREAabcpp)
   ATP [cytosol] + H2O [cytosol] + Urea [periplasm] => ADP [cytosol] + H+ [cytosol] + Phosphate [cytosol] + Urea [cytosol]
   Genes: WP_006276148.1 and WP_006276150.1 and WP_006276152.1 and WP_065179855.1 and WP_065179998.1